Riboflavin/FAD biosynthesis in Antarcticibacterium flavum JB01H24

Genome GCF_006159205.1 (Bacteroidota); 8 of 12 orthologous groups present.

- ribA, GTP cyclohydrolase II (COG0807; EC 3.5.4.25): FHG64_RS16680 (WP_139067454.1, 384 aa)
- ArfB, 2-amino-5-formylamino-6-ribosylaminopyrimidin-4-one 5'-monophosphate deformylase (COG1402; EC 3.5.1.102): FHG64_RS11720 (WP_139066576.1, 257 aa)
- RibD1, Diaminohydroxyphosphoribosylaminopyrimidine deaminase (COG0117; EC 3.5.4.26): FHG64_RS14410 (WP_139067061.1, 353 aa)
- RibD2, 5-amino-6-(5-phosphoribosylamino)uracil reductase (COG1985; EC 1.1.1.193): FHG64_RS14410 (WP_139067061.1, 353 aa)
- RibB, 3,4-dihydroxy-2-butanone 4-phosphate synthase (COG0108; EC 4.1.99.12): FHG64_RS16680 (WP_139067454.1, 384 aa)
- RibE, 6,7-dimethyl-8-ribityllumazine synthase (COG0054; EC 2.5.1.78): FHG64_RS17100 (WP_139067528.1, 165 aa)
- RibC, Riboflavin synthase (COG0307; EC 2.5.1.9): FHG64_RS09825 (WP_139066236.1, 195 aa)
- RibF1, FAD synthase (COG0196; EC 2.7.7.2): FHG64_RS08140 (WP_139065934.1, 312 aa)
Not found in this genome: gch3 (COG2429), RibCA (COG1731), RifK (COG1339), RibL (COG0615)
